pyrimidine deoxyribonucleotides de novo biosynthesis I

Organism: Shewanella oneidensis MR-1
Source: SONE211586Cyc 22.5 (computationally predicted pathway/genome database)

Identifier: PWY-7184
Pathway class: Metabolic Clusters; Pyrimidine Deoxyribonucleotide De Novo Biosynthesis
Linked pathways: dTMP -> pyrimidine deoxyribonucleosides salvage; dUMP -> pyrimidine deoxyribonucleosides salvage
Evidence: computational

Reactions in order:
1. UDP + a reduced thioredoxin => dUDP + an oxidized thioredoxin + H2O (EC 1.17.4.1; UDPREDUCT-RXN)
   enzyme: aerobic ribonucleoside-diphosphate reductase alpha subunit NrdA, encoded by nrdA (SO_2415); located in cytosol
   enzyme: aerobic ribonucleoside-diphosphate reductase beta subunit NrdB, encoded by nrdB (SO_2416); located in cytosol
2. dUDP + ATP => dUTP + ADP (EC 2.7.4.6; DUDPKIN-RXN)
   enzyme: nucleoside diphosphate kinase Ndk, encoded by ndk (SO_2274); located in cytosol
3. dUTP + H2O => H+ + dUMP + diphosphate (EC 3.6.1.23, 3.6.1.9; DUTP-PYROP-RXN)
   enzyme: deoxyuridine 5-triphosphate nucleotidohydrolase Dut, encoded by dut (SO_4250)
   enzyme: nucleoside triphosphate pyrophosphohydrolase, encoded by SO_3442; located in cytosol
4. a 5,10-methylenetetrahydrofolate + dUMP => dTMP + a 7,8-dihydrofolate (EC 2.1.1.45; THYMIDYLATESYN-RXN)
   enzyme: thymidylate synthase ThyA, encoded by thyA (SO_1335); located in cytosol
5. ATP + dTMP => ADP + dTDP (EC 2.7.4.12, 2.7.4.13, 2.7.4.9; DTMPKI-RXN)
   enzyme: thymidylate kinase Tmk, encoded by tmk (SO_2613); located in cytosol
6. dTDP + ATP => dTTP + ADP (EC 2.7.4.6; DTDPKIN-RXN)
   enzyme: nucleoside diphosphate kinase Ndk, encoded by ndk (SO_2274); located in cytosol
7. H2O + CTP => H+ + phosphate + CDP (EC 3.6.1.15; RXN-12195)
   no enzyme is linked to this step in the database
8. CDP + a reduced thioredoxin => dCDP + an oxidized thioredoxin + H2O (EC 1.17.4.1; CDPREDUCT-RXN)
   enzyme: aerobic ribonucleoside-diphosphate reductase alpha subunit NrdA, encoded by nrdA (SO_2415); located in cytosol
   enzyme: aerobic ribonucleoside-diphosphate reductase beta subunit NrdB, encoded by nrdB (SO_2416); located in cytosol
9. dCDP + ATP => dCTP + ADP (EC 2.7.4.6; DCDPKIN-RXN)
   enzyme: nucleoside diphosphate kinase Ndk, encoded by ndk (SO_2274); located in cytosol

Genes (7): nrdA, nrdB, ndk, dut, SO_3442, thyA, tmk
